CTP biosynthesis via de novo pathway in Ectocarpus siliculosus

Class: Pyrimidine metabolism. Proteins placed by automatic annotation (unreviewed entries).

Sub-pathway: CTP from UDP
Step 2 of 2: CTP synthase (glutamine hydrolyzing) (EC 6.3.4.2). Genes: Esi_0195_0022 (D7FPQ1), Esi_0752_0001 (D7G6L2)
  UTP + L-glutamine + ATP + H2O = CTP + L-glutamate + ADP + phosphate + 2 H(+) [RHEA:26426]
